AGORA2 Bacillus velezensis L H15: Methionine and cysteine metabolism
Organism: Bacillus velezensis L H15
28 reactions and 24 genes.

1. O-Acetyl-L-homoserine acetate-lyase, EC 2.5.1.49
   O-Acetyl-L-homoserine + Reduced thioredoxin + thiosulfate(2-) <-> Acetate + H+ + L-homocysteine + Sulfite + Oxidized thioredoxin  (cytosol)
   Genes: Bacillus_velezensis_L_H15__.RAST.CDS.1142

2. cysteine synthase (Thiosulfate), EC 2.5.1.47
   O-Acetyl-L-serine + Reduced thioredoxin + thiosulfate(2-) <-> Acetate + L-cysteine + H+ + Sulfite + Oxidized thioredoxin  (cytosol)
   Genes: Bacillus_velezensis_L_H15__.RAST.CDS.69 or Bacillus_velezensis_L_H15__.RAST.CDS.2820

3. Cysteine Desulfhydrase, EC 4.4.1.1
   L-cysteine + H2O -> Hydrogen sulfide + Ammonium + Pyruvate  (cytosol)
   Genes: Bacillus_velezensis_L_H15__.RAST.CDS.2540 or (Bacillus_velezensis_L_H15__.RAST.CDS.1143 or Bacillus_velezensis_L_H15__.RAST.CDS.2942)

4. O-acetylhomoserine (thiol)-lyase, EC 2.5.1.49
   O-Acetyl-L-homoserine + Hydrogen sulfide -> Acetate + H+ + L-homocysteine  (cytosol)
   Genes: Bacillus_velezensis_L_H15__.RAST.CDS.1142

5. Cystathionine Beta-Synthase, EC 4.2.1.22
   L-homocysteine + L-serine -> L-cystathionine + H2O  (cytosol)
   Genes: Bacillus_velezensis_L_H15__.RAST.CDS.2541

6. Cystathionine G-Lyase, EC 4.4.1.1
   L-cystathionine + H2O -> 2-Oxobutanoate + L-cysteine + Ammonium  (cytosol)
   Genes: Bacillus_velezensis_L_H15__.RAST.CDS.2540

7. O-succinylhomoserine lyase (elimination), reversible, EC 4.2.99.9
   H2O + O-Succinyl-L-homoserine <-> 2-Oxobutanoate + H+ + Ammonium + Succinate  (cytosol)
   Genes: Bacillus_velezensis_L_H15__.RAST.CDS.1142

8. O-succinylhomoserine lyase reversible, EC 4.2.99.9
   L-cysteine + O-Succinyl-L-homoserine <-> L-cystathionine + H+ + Succinate  (cytosol)
   Genes: Bacillus_velezensis_L_H15__.RAST.CDS.1142

9. cystathionine b-lyase, EC 4.4.1.8
   L-cystathionine + H2O -> L-homocysteine + Ammonium + Pyruvate  (cytosol)
   Genes: Bacillus_velezensis_L_H15__.RAST.CDS.1143 or Bacillus_velezensis_L_H15__.RAST.CDS.2942

10. homocysteine S-methyltransferase, EC 2.1.1.10
   S-Adenosyl-L-methionine + L-homocysteine -> S-Adenosyl-L-homocysteine + H+ + L-methionine  (cytosol)
   Genes: Bacillus_velezensis_L_H15__.RAST.CDS.223

11. Methyltransferase, EC 2.1.1.-
   5 Methyltetrahydropteroyltri L glutamate + S-Adenosyl-L-homocysteine + H+ <-> S-Adenosyl-L-methionine + Tetrahydropteroyltri L glutamate  (cytosol)
   Genes: Bacillus_velezensis_L_H15__.RAST.CDS.1284

12. S-Adenosyl-L-methionine DNA cytosine-5--methyltransferase
   S-Adenosyl-L-methionine + DNA cytosine -> S-Adenosyl-L-homocysteine + DNA 5-methylcytosine + H+  (cytosol)
   Genes: Bacillus_velezensis_L_H15__.RAST.CDS.2543

13. S-adenosylhomocysteine nucleosidase reversible, EC 3.2.2.9
   S-Adenosyl-L-homocysteine + H2O <-> Adenine + S-Ribosyl-L-homocysteine  (cytosol)
   Genes: Bacillus_velezensis_L_H15__.RAST.CDS.2542 and Bacillus_velezensis_L_H15__.RAST.CDS.2542

14. S-ribosylhomocysteine cleavage enzyme, EC 4.4.1.21
   S-Ribosyl-L-homocysteine -> 4,5-dihydroxy-2,3-pentanedione + L-homocysteine  (cytosol)
   Genes: Bacillus_velezensis_L_H15__.RAST.CDS.2880

15. Homocysteine Methyltransferase, EC 2.1.1.10
   L-homocysteine + S-Methyl-L-methionine -> H+ + 2 L-methionine  (cytosol)
   Genes: Bacillus_velezensis_L_H15__.RAST.CDS.223

16. Methionine Adenosyltransferase, EC 2.5.1.6
   ATP + H2O + L-methionine -> S-Adenosyl-L-methionine + phosphate + Diphosphate  (cytosol)
   Genes: Bacillus_velezensis_L_H15__.RAST.CDS.2868

17. L-methionine-S-oxide reductase, reversible, EC 1.8.4.13, 1.8.4.14
   L-Methionine Sulfoxide + Reduced thioredoxin <-> H2O + L-methionine + Oxidized thioredoxin  (cytosol)
   Genes: Bacillus_velezensis_L_H15__.RAST.CDS.2072

18. 5 methyltetrahydropteroyltriglutamate homocysteine S methyltransferase, EC 2.1.1.14
   5 Methyltetrahydropteroyltri L glutamate + L-homocysteine -> L-methionine + Tetrahydropteroyltri L glutamate  (cytosol)
   Genes: Bacillus_velezensis_L_H15__.RAST.CDS.1284

19. O-Acetyl-L-homoserine succinate-lyase (adding cysteine), EC 2.5.1.48
   O-Acetyl-L-homoserine + L-cysteine -> Acetate + L-cystathionine + H+  (cytosol)
   Genes: Bacillus_velezensis_L_H15__.RAST.CDS.1142

20. cysteine synthase, EC 2.5.1.47
   O-Acetyl-L-serine + Hydrogen sulfide -> Acetate + L-cysteine + H+  (cytosol)
   Genes: Bacillus_velezensis_L_H15__.RAST.CDS.2820 or Bacillus_velezensis_L_H15__.RAST.CDS.69

21. 2-Hydroxy-3-keto-5-methylthiopentenyl-1-phosphate isomerase, EC 5.3.2.5
   2-Hydroxy-3-keto-5-methylthiopentenyl-1-phosphate -> 2,3-diketo-5-methylthio-1-phosphopentane  (cytosol)
   Genes: Bacillus_velezensis_L_H15__.RAST.CDS.1321

22. Acireductone Synthase (Homo Sapiens)
   2,3-diketo-5-methylthio-1-phosphopentane + H2O -> 1,2-Dihydroxy-5-(Methylthio)Pent-1-En-3-One + H+ + phosphate  (cytosol)
   Genes: Bacillus_velezensis_L_H15__.RAST.CDS.1322

23. Acireductone Dixoygenase 1 (Homo Sapiens)
   1,2-Dihydroxy-5-(Methylthio)Pent-1-En-3-One + O2 -> 2-keto-4-methylthiobutyrate + Formate + H+  (cytosol)
   Genes: Bacillus_velezensis_L_H15__.RAST.CDS.1324

24. 2-keto-4-methylthiobutyrate transamination, EC 2.6.1.5, 2.6.1.57
   2-keto-4-methylthiobutyrate + L-glutamate -> 2-Oxoglutarate + L-methionine  (cytosol)
   Genes: Bacillus_velezensis_L_H15__.RAST.CDS.3604 or Bacillus_velezensis_L_H15__.RAST.CDS.1320

25. homoserine O-succinyltransferase, EC 2.3.1.46
   L-homoserine + Succinyl-CoA -> CoA + O-Succinyl-L-homoserine  (cytosol)
   Genes: Bacillus_velezensis_L_H15__.RAST.CDS.2091

26. RE3009C
   Phosphoadenosine phosphosulfate + Reduced thioredoxin -> 2 H+ + adenosine 3,5-bismonophosphate(4-) + Sulfite + Oxidized thioredoxin  (cytosol)
   Genes: Bacillus_velezensis_L_H15__.RAST.CDS.1540 and Bacillus_velezensis_L_H15__.RAST.CDS.1540

27. Serine acetyltransferase (EC 2.3.1.30)
   Acetyl-CoA + L-serine -> O-Acetyl-L-serine + CoA  (cytosol)
   Genes: Bacillus_velezensis_L_H15__.RAST.CDS.90

28. L-Serine Ammonia-Lyase Ec:4.3.1.17
   L-serine -> Ammonium + Pyruvate  (cytosol)
   Genes: Bacillus_velezensis_L_H15__.RAST.CDS.1570 and Bacillus_velezensis_L_H15__.RAST.CDS.1571

Genes: Bacillus_velezensis_L_H15__.RAST.CDS.1284, Bacillus_velezensis_L_H15__.RAST.CDS.2542, Bacillus_velezensis_L_H15__.RAST.CDS.1142, Bacillus_velezensis_L_H15__.RAST.CDS.2543, Bacillus_velezensis_L_H15__.RAST.CDS.2540, Bacillus_velezensis_L_H15__.RAST.CDS.1143, Bacillus_velezensis_L_H15__.RAST.CDS.2942, Bacillus_velezensis_L_H15__.RAST.CDS.2820, Bacillus_velezensis_L_H15__.RAST.CDS.69, Bacillus_velezensis_L_H15__.RAST.CDS.2541, Bacillus_velezensis_L_H15__.RAST.CDS.1324, Bacillus_velezensis_L_H15__.RAST.CDS.1322, Bacillus_velezensis_L_H15__.RAST.CDS.223, Bacillus_velezensis_L_H15__.RAST.CDS.1321, Bacillus_velezensis_L_H15__.RAST.CDS.2091, Bacillus_velezensis_L_H15__.RAST.CDS.2868, Bacillus_velezensis_L_H15__.RAST.CDS.2072, Bacillus_velezensis_L_H15__.RAST.CDS.1540, Bacillus_velezensis_L_H15__.RAST.CDS.2880, Bacillus_velezensis_L_H15__.RAST.CDS.90, Bacillus_velezensis_L_H15__.RAST.CDS.3604, Bacillus_velezensis_L_H15__.RAST.CDS.1320, Bacillus_velezensis_L_H15__.RAST.CDS.1570, Bacillus_velezensis_L_H15__.RAST.CDS.1571